# SNARE interactions in vesicular transport - Gambusia affinis (western mosquitofish)
KEGG pathway gaf04130
Organism: Gambusia affinis (western mosquitofish) (Eukaryotes > Animals > Fishes > other Teleostei)
Genes are placed on KEGG's reference pathway by orthology. The organism may not use every step.
Class: Genetic Information Processing > Folding, sorting and degradation

## Interactions and regulation (reference wiring, genes placed by orthology)
  Key: -> activation, -| inhibition, => induced expression, =| repressed expression, --- binding, -+- dissociation, ..> indirect effect, -/- lost interaction, ... state change.
  vamp2 group (vamp2, vamp3, 122831008 [VAMP1], 122843456 [VAMP2]) -> the complex of 122845776 [SNAP23] + stx1a group (stx1a, stx1b, stx2b, stx3a, stx3b, stx4, 122819536 [STX1B_2_3])
  vamp4 -> the complex of 122845776 [SNAP23] + stx1a group
  vamp4 -> the complex of stx16 + stx6 + vti1a/vti1b
  ykt6 -> the complex of vti1a/vti1b + stx8 + stx7l
  bet1l/bet1 -> the complex of sec22bb/sec22ba + gosr2 + stx5a
  sec22bb/sec22ba -> the complex of bnip1a/bnip1b + use1 + stx18

## Genes
  stx1a (122832997): syntaxin-1A isoform X1 [K04560]
  122819536: syntaxin-2-like [K08486]
  stx1b (122821610): syntaxin-1B [K08486]
  stx2b (122828107): syntaxin-2 [K08486]
  stx3a (122829168): syntaxin-3 [K08486]
  stx3b (122836683): syntaxin-3a isoform X1 [K08486]
  122824944: syntaxin-11-like [K08487]
  122824946: syntaxin-11-like [K08487]
  stx19 (122839332): syntaxin-19 [K08487]
  stx11a (122845928): syntaxin-11a [K08487]
  122846212: syntaxin-11-like [K08487]
  stx7l (122824932): syntaxin-7 [K08488]
  stx16 (122834649): syntaxin-16 isoform X1 [K08489]
  stx5a (122836986): syntaxin-5a isoform X1 [K08490]
  stx17 (122831611): syntaxin-17 [K08491]
  stx18 (122834568): syntaxin-18 [K08492]
  vti1a (122822718): vesicle transport through interaction with t-SNAREs homolog 1A isoform X1 [K08493]
  vti1b (122845850): vesicle transport through interaction with t-SNAREs homolog 1B [K08493]
  gosr1 (122832209): Golgi SNAP receptor complex member 1 isoform X1 [K08495]
  122844983: Golgi SNAP receptor complex member 1-like [K08495]
  gosr2 (122821469): Golgi SNAP receptor complex member 2 [K08496]
  bnip1a (122837541): vesicle transport protein SEC20 [K08497]
  bnip1b (122844566): vesicle transport protein SEC20 [K08497]
  stx6 (122825073): syntaxin-6 [K08498]
  stx8 (122829444): syntaxin-8 [K08501]
  bet1l (122836067): BET1-like protein [K08504]
  bet1 (122843515): BET1 homolog [K08504]
  use1 (122838630): vesicle transport protein USE1 [K08507]
  122845776: synaptosomal-associated protein 23-like isoform X1 [K08508]
  snap29 (122826399): synaptosomal-associated protein 29 [K08509]
  122831008: vesicle-associated membrane protein 1-like [K08510]
  si:ch73-234b20.5 (122819741): LOW QUALITY PROTEIN: vesicle-associated membrane protein 8 [K08512]
  vamp8 (122827087): vesicle-associated membrane protein 8 [K08512]
  122828412: vesicle-associated membrane protein 8-like [K08512]
  vamp4 (122838754): vesicle-associated membrane protein 4 isoform X1 [K08513]
  vamp5 (122827768): vesicle-associated membrane protein 5 [K08514]
  vamp7 (122837270): vesicle-associated membrane protein 7 [K08515]
  ykt6 (122828775): synaptobrevin homolog YKT6 [K08516]
  sec22bb (122838205): vesicle-trafficking protein SEC22b-B [K08517]
  sec22ba (122840592): vesicle-trafficking protein SEC22b-A [K08517]
  stx4 (122823212): syntaxin-4 [K13502]
  122843456: vesicle-associated membrane protein 2-like [K13504]
  vamp2 (122844327): vesicle-associated membrane protein 2 [K13504]
  vamp3 (122834176): vesicle-associated membrane protein 3 [K13505]
